L-tryptophan degradation via kynurenine pathway in Colletotrichum plurivorum

Class: Amino-acid degradation. Proteins placed by automatic annotation (unreviewed entries).

Sub-pathway: L-kynurenine from L-tryptophan
Step 2 of 2: arylformamidase (EC 3.5.1.9). Genes: CPLU01_13129 (A0A8H6JUQ4), CPLU01_06498 (A0A8H6KHW2)
  N-formyl-L-kynurenine + H2O = L-kynurenine + formate + H(+) [RHEA:13009]
